One subsystem of EMBL GEMs Azonexus hydrophilus DSM 23864, a genome-scale metabolic model of Azonexus hydrophilus DSM 23864: 54 reactions and 28 genes.
The model file names no subsystems; reactions are grouped by the subsystem or pathway that their identifiers have in BiGG, VMH, KEGG or MetaCyc, so a group may be only a fragment of its pathway.

1. Acyl-CoA dehydrogenase (butanoyl-CoA), EC 1.3.99.3
   Butanoyl-CoA + Flavin adenine dinucleotide oxidized <-> Crotonoyl-CoA + Flavin adenine dinucleotide reduced  (cytosol)
   Genes: WP_028994020.1 or WP_028994125.1 or WP_028995830.1

2. 3-hydroxyacyl-CoA dehydratase (3-hydroxybutanoyl-CoA), EC 4.2.1.55
   (S)-3-Hydroxybutanoyl-CoA <-> Crotonoyl-CoA + H2O  (cytosol)
   Genes: WP_028993736.1 or WP_028994378.1 or WP_028994883.1 or WP_043421631.1

3. Acyl-CoA dehydrogenase (hexanoyl-CoA), EC 1.3.99.3
   Flavin adenine dinucleotide oxidized + Hexanoyl-CoA (n-C6:0CoA) <-> Flavin adenine dinucleotide reduced + Trans-Hex-2-enoyl-CoA  (cytosol)
   Genes: WP_028994020.1 or WP_028994125.1 or WP_028995830.1

4. 3-hydroxyacyl-CoA dehydratase (3-hydroxyhexanoyl-CoA), EC 4.2.1.74
   (S)-3-Hydroxyhexanoyl-CoA <-> H2O + Trans-Hex-2-enoyl-CoA  (cytosol)
   Genes: WP_028993736.1 or WP_028994378.1 or WP_028994883.1 or WP_043421631.1

5. Acyl-CoA dehydrogenase (octanoyl-CoA), EC 1.3.99.3
   Flavin adenine dinucleotide oxidized + Octanoyl-CoA (n-C8:0CoA) <-> Flavin adenine dinucleotide reduced + Trans-Oct-2-enoyl-CoA  (cytosol)
   Genes: WP_028994125.1 or WP_028995830.1

6. 3-hydroxyacyl-CoA dehydratase (3-hydroxyoctanoyl-CoA), EC 4.2.1.74
   (S)-3-Hydroxyoctanoyl-CoA <-> H2O + Trans-Oct-2-enoyl-CoA  (cytosol)
   Genes: WP_028993736.1 or WP_028994378.1 or WP_028994883.1 or WP_043421631.1

7. Acyl-CoA dehydrogenase (dodecanoyl-CoA), EC 1.3.99.3
   Dodecanoyl-CoA (n-C12:0CoA) + Flavin adenine dinucleotide oxidized -> Trans-Dodec-2-enoyl-CoA + Flavin adenine dinucleotide reduced  (cytosol)
   Genes: WP_028994125.1 or WP_028995830.1

8. 3-hydroxyacyl-CoA dehydratase (3-hydroxydodecanoyl-CoA), EC 4.2.1.74
   (S)-3-Hydroxydodecanoyl-CoA <-> Trans-Dodec-2-enoyl-CoA + H2O  (cytosol)
   Genes: WP_028993736.1 or WP_028994378.1 or WP_028994883.1 or WP_043421631.1

9. Acyl-CoA dehydrogenase (tetradecanoyl-CoA), EC 1.3.99.3
   Flavin adenine dinucleotide oxidized + Tetradecanoyl-CoA (n-C14:0CoA) <-> Flavin adenine dinucleotide reduced + Trans-Tetradec-2-enoyl-CoA  (cytosol)
   Genes: WP_028994125.1 or WP_028995830.1

10. 3-cis-2-trans-enoyl-CoA isomerase, EC 5.3.3.8
   Tetradecenoyl-CoA (n-C14:1CoA) <-> Trans-Tetradec-2-enoyl-CoA  (cytosol)
   Genes: WP_028993736.1 or WP_028994481.1 or WP_028994883.1

11. 3-hydroxyacyl-CoA dehydratase (3-hydroxytetradecanoyl-CoA), EC 4.2.1.74
   (S)-3-Hydroxytetradecanoyl-CoA <-> H2O + Trans-Tetradec-2-enoyl-CoA  (cytosol)
   Genes: WP_028993736.1 or WP_028994378.1 or WP_028994883.1 or WP_043421631.1

12. Acyl-CoA dehydrogenase (octadecanoyl-CoA)
   Flavin adenine dinucleotide oxidized + Stearoyl-CoA (n-C18:0CoA) <-> Flavin adenine dinucleotide reduced + Trans-Octadec-2-enoyl-CoA  (cytosol)
   Genes: WP_028994125.1 or WP_028995830.1

13. 3-cis-2-trans-enoyl-CoA isomerase, EC 5.3.3.8
   Octadecenoyl-CoA (n-C18:1CoA) <-> Trans-Octadec-2-enoyl-CoA  (cytosol)
   Genes: WP_028993736.1 or WP_028994481.1 or WP_028994883.1

14. 3-hydroxyacyl-CoA dehydratase (3-hydroxyoctadecanoyl-CoA), EC 4.2.1.134
   (S)-3-Hydroxyoctadecanoyl-CoA <-> H2O + Trans-Octadec-2-enoyl-CoA  (cytosol)
   Genes: WP_028993736.1 or WP_028994883.1 or WP_043421631.1

15. 3-cis-2-trans-enoyl-CoA isomerase, EC 5.3.3.8
   Hexadecenoyl-CoA (n-C16:1CoA) <-> Trans-Hexadec-2-enoyl-CoA  (cytosol)
   Genes: WP_028993736.1 or WP_028994481.1 or WP_028994883.1

16. Acyl-CoA dehydrogenase (hexadecanoyl-CoA), EC 1.3.99.3
   Flavin adenine dinucleotide oxidized + Palmitoyl-CoA (n-C16:0CoA) <-> Flavin adenine dinucleotide reduced + Trans-Hexadec-2-enoyl-CoA  (cytosol)
   Genes: WP_028994125.1 or WP_028995830.1

17. 3-hydroxyacyl-CoA dehydratase (3-hydroxyhexadecanoyl-CoA), EC 4.2.1.74
   (S)-3-Hydroxyhexadecanoyl-CoA <-> H2O + Trans-Hexadec-2-enoyl-CoA  (cytosol)
   Genes: WP_028993736.1 or WP_028994378.1 or WP_028994883.1 or WP_043421631.1

18. Acetyl-CoA C-acetyltransferase, EC 2.3.1.9
   2 Acetyl-CoA <-> Acetoacetyl-CoA + Coenzyme A  (cytosol)
   Genes: WP_028994380.1 or WP_028995824.1 or WP_028996028.1 or WP_043421633.1

19. 3-hydroxyacyl-CoA dehydrogenase (acetoacetyl-CoA), EC 1.1.1.35
   Acetoacetyl-CoA + H+ + Nicotinamide adenine dinucleotide - reduced <-> (S)-3-Hydroxybutanoyl-CoA + Nicotinamide adenine dinucleotide  (cytosol)
   Genes: WP_043421631.1

20. 3-hydroxyacyl-CoA dehydrogenase (acetoacetyl-CoA), EC 1.1.1.35
   (S)-3-Hydroxybutanoyl-CoA + Nicotinamide adenine dinucleotide -> Acetoacetyl-CoA + H+ + Nicotinamide adenine dinucleotide - reduced  (cytosol)
   Genes: WP_028994466.1 or WP_028994481.1 or WP_043421631.1

21. 3-ketoacyl-CoA thiolase, EC 2.3.1.9
   Acetoacetyl-CoA + Coenzyme A -> 2 Acetyl-CoA  (cytosol)
   Genes: WP_028994021.1 or WP_043421633.1

22. Acetyl-CoA C-acyltransferase (butanoyl-CoA) (r), EC 2.3.1.9
   Acetyl-CoA + Butanoyl-CoA <-> 3-Oxohexanoyl-CoA + Coenzyme A  (cytosol)
   Genes: WP_028995824.1 or WP_028996028.1 or WP_043421633.1

23. 3-hydroxyacyl-CoA dehydrogenase (3-oxohexanoyl-CoA), EC 1.1.1.35
   3-Oxohexanoyl-CoA + H+ + Nicotinamide adenine dinucleotide - reduced <-> (S)-3-Hydroxyhexanoyl-CoA + Nicotinamide adenine dinucleotide  (cytosol)
   Genes: WP_028995825.1 or WP_043421631.1

24. 3-hydroxyacyl-CoA dehydrogenase (3-oxohexanoyl-CoA), EC 1.1.1.35
   (S)-3-Hydroxyhexanoyl-CoA + Nicotinamide adenine dinucleotide -> 3-Oxohexanoyl-CoA + H+ + Nicotinamide adenine dinucleotide - reduced  (cytosol)
   Genes: WP_028994466.1 or WP_028994481.1 or WP_043421631.1

25. Acetyl-CoA C-acyltransferase (hexanoyl-CoA) (r), EC 2.3.1.9
   Acetyl-CoA + Hexanoyl-CoA (n-C6:0CoA) <-> 3-Oxooctanoyl-CoA + Coenzyme A  (cytosol)
   Genes: WP_028995824.1 or WP_028996028.1 or WP_043421633.1

26. 3-hydroxyacyl-CoA dehydrogenase (3-oxooctanoyl-CoA), EC 1.1.1.35
   3-Oxooctanoyl-CoA + H+ + Nicotinamide adenine dinucleotide - reduced <-> (S)-3-Hydroxyoctanoyl-CoA + Nicotinamide adenine dinucleotide  (cytosol)
   Genes: WP_028995825.1 or WP_043421631.1

27. 3-hydroxyacyl-CoA dehydrogenase (3-oxooctanoyl-CoA), EC 1.1.1.35
   (S)-3-Hydroxyoctanoyl-CoA + Nicotinamide adenine dinucleotide -> 3-Oxooctanoyl-CoA + H+ + Nicotinamide adenine dinucleotide - reduced  (cytosol)
   Genes: WP_028994466.1 or WP_028994481.1 or WP_043421631.1

28. Acetyl-CoA C-acyltransferase (octanoyl-CoA) (r), EC 2.3.1.9
   Acetyl-CoA + Octanoyl-CoA (n-C8:0CoA) <-> 3-Oxodecanoyl-CoA + Coenzyme A  (cytosol)
   Genes: WP_028995824.1 or WP_028996028.1 or WP_043421633.1

29. 3-hydroxyacyl-CoA dehydrogenase (3-oxodecanoyl-CoA), EC 1.1.1.35
   3-Oxodecanoyl-CoA + H+ + Nicotinamide adenine dinucleotide - reduced <-> (S)-3-Hydroxydecanoyl-CoA + Nicotinamide adenine dinucleotide  (cytosol)
   Genes: WP_028995825.1 or WP_043421631.1

30. 3-hydroxyacyl-CoA dehydratase (3-hydroxydecanoyl-CoA), EC 4.2.1.74
   (S)-3-Hydroxydecanoyl-CoA <-> Trans-Dec-2-enoyl-CoA + H2O  (cytosol)
   Genes: WP_028993736.1 or WP_028994378.1 or WP_028994883.1 or WP_043421631.1

31. Acyl-CoA dehydrogenase (decanoyl-CoA), EC 1.3.99.3
   Decanoyl-CoA (n-C10:0CoA) + Flavin adenine dinucleotide oxidized <-> Trans-Dec-2-enoyl-CoA + Flavin adenine dinucleotide reduced  (cytosol)
   Genes: WP_028994125.1 or WP_028995830.1

32. 3-hydroxyacyl-CoA dehydrogenase (3-oxodecanoyl-CoA), EC 1.1.1.35
   (S)-3-Hydroxydecanoyl-CoA + Nicotinamide adenine dinucleotide -> 3-Oxodecanoyl-CoA + H+ + Nicotinamide adenine dinucleotide - reduced  (cytosol)
   Genes: WP_028994466.1 or WP_028994481.1 or WP_043421631.1

33. Acetyl-CoA C-acyltransferase (dodecanoyl-CoA) (r), EC 2.3.1.9
   Acetyl-CoA + Dodecanoyl-CoA (n-C12:0CoA) <-> 3-Oxotetradecanoyl-CoA + Coenzyme A  (cytosol)
   Genes: WP_028995824.1 or WP_028996028.1 or WP_043421633.1

34. 3-hydroxyacyl-CoA dehydrogenase (3-oxotetradecanoyl-CoA), EC 1.1.1.35
   3-Oxotetradecanoyl-CoA + H+ + Nicotinamide adenine dinucleotide - reduced <-> (S)-3-Hydroxytetradecanoyl-CoA + Nicotinamide adenine dinucleotide  (cytosol)
   Genes: WP_028995825.1 or WP_043421631.1

35. 3-hydroxyacyl-CoA dehydrogenase (3-oxotetradecanoyl-CoA), EC 1.1.1.35
   (S)-3-Hydroxytetradecanoyl-CoA + Nicotinamide adenine dinucleotide -> 3-Oxotetradecanoyl-CoA + H+ + Nicotinamide adenine dinucleotide - reduced  (cytosol)
   Genes: WP_028994466.1 or WP_028994481.1 or WP_043421631.1

36. Acetyl-CoA C-acyltransferase (tetradecanoyl-CoA) (r), EC 2.3.1.9
   Acetyl-CoA + Tetradecanoyl-CoA (n-C14:0CoA) <-> 3-Oxohexadecanoyl-CoA + Coenzyme A  (cytosol)
   Genes: WP_028995824.1 or WP_028996028.1 or WP_043421633.1

37. 3-hydroxyacyl-CoA dehydrogenase (3-oxohexadecanoyl-CoA), EC 1.1.1.35
   3-Oxohexadecanoyl-CoA + H+ + Nicotinamide adenine dinucleotide - reduced <-> (S)-3-Hydroxyhexadecanoyl-CoA + Nicotinamide adenine dinucleotide  (cytosol)
   Genes: WP_028995825.1 or WP_043421631.1

38. 3-hydroxyacyl-CoA dehydrogenase (3-oxohexadecanoyl-CoA), EC 1.1.1.35
   (S)-3-Hydroxyhexadecanoyl-CoA + Nicotinamide adenine dinucleotide -> 3-Oxohexadecanoyl-CoA + H+ + Nicotinamide adenine dinucleotide - reduced  (cytosol)
   Genes: WP_028994466.1 or WP_028994481.1 or WP_043421631.1

39. Acetyl-CoA acyltransferase (hexadecanoyl-CoA), (r)
   3-Oxooctadecanoyl-CoA + Coenzyme A <-> Acetyl-CoA + Palmitoyl-CoA (n-C16:0CoA)  (cytosol)
   Genes: WP_028996028.1 or WP_043421633.1

40. Acetyl-CoA carboxylase, EC 6.4.1.2
   Acetyl-CoA + ATP + Bicarbonate -> ADP + H+ + Malonyl-CoA + Phosphate  (cytosol)
   Genes: WP_028993501.1 and WP_028993672.1 and WP_028993673.1 and WP_028996233.1

41. Malonyl-CoA-ACP transacylase, EC 2.3.1.86
   Acyl carrier protein + Malonyl-CoA <-> Coenzyme A + Malonyl-[acyl-carrier protein]  (cytosol)
   Genes: WP_028995620.1 or (WP_028995618.1 and WP_028995620.1)

42. Fatty acid biosynthesis (n-C12:0)
   Acetoacetyl-ACP + 14 H+ + 4 Malonyl-[acyl-carrier protein] + 10 Nicotinamide adenine dinucleotide phosphate - reduced -> 4 Acyl carrier protein + 4 CO2 + Dodecanoyl-ACP (n-C12:0ACP) + 5 H2O + 10 Nicotinamide adenine dinucleotide phosphate  (cytosol)
   Genes: WP_028995469.1 and WP_028995617.1 and WP_028995619.1 and WP_028995687.1

43. Acetyl-CoA ACP transacylase, EC 2.3.1.86
   Acyl carrier protein + Acetyl-CoA <-> Acetyl-ACP + Coenzyme A  (cytosol)
   Genes: WP_028993852.1 or WP_028993864.1 or WP_028995621.1 or (WP_028995618.1 and WP_028995621.1)

44. Beta-ketoacyl-ACP synthase, EC 2.3.1.86
   Acetyl-ACP + H+ + Malonyl-[acyl-carrier protein] -> Acyl carrier protein + Acetoacetyl-ACP + CO2  (cytosol)
   Genes: WP_028993852.1 or WP_028993864.1 or WP_028995617.1 or WP_028995621.1

45. Fatty acid biosynthesis (n-C14:0)
   Acetoacetyl-ACP + 17 H+ + 5 Malonyl-[acyl-carrier protein] + 12 Nicotinamide adenine dinucleotide phosphate - reduced -> 5 Acyl carrier protein + 5 CO2 + 6 H2O + Myristoyl-ACP (n-C14:0ACP) + 12 Nicotinamide adenine dinucleotide phosphate  (cytosol)
   Genes: WP_028995469.1 and WP_028995617.1 and WP_028995619.1 and WP_028995687.1

46. Fatty acid biosynthesis (n-C16:0)
   Acetoacetyl-ACP + 20 H+ + 6 Malonyl-[acyl-carrier protein] + 14 Nicotinamide adenine dinucleotide phosphate - reduced -> 6 Acyl carrier protein + 6 CO2 + 7 H2O + 14 Nicotinamide adenine dinucleotide phosphate + Palmitoyl-ACP (n-C16:0ACP)  (cytosol)
   Genes: WP_028995469.1 and WP_028995617.1 and WP_028995619.1 and WP_028995687.1

47. 3-hydroxy-myristoyl-ACP synthesis
   Dodecanoyl-ACP (n-C12:0ACP) + 2 H+ + Malonyl-[acyl-carrier protein] + Nicotinamide adenine dinucleotide phosphate - reduced -> (R)-3-Hydroxytetradecanoyl-[acyl-carrier protein] + Acyl carrier protein + CO2 + Nicotinamide adenine dinucleotide phosphate  (cytosol)
   Genes: WP_028995617.1 and WP_028995619.1

48. Beta-ketoacyl-ACP synthase (2), EC 2.3.1.180
   Acetyl-CoA + H+ + Malonyl-[acyl-carrier protein] -> Acetoacetyl-ACP + CO2 + Coenzyme A  (cytosol)
   Genes: WP_028993852.1 or WP_028993864.1 or WP_028995621.1

49. Malonyl-ACP decarboxylase, EC 4.1.1.87
   H+ + Malonyl-[acyl-carrier protein] -> Acetyl-ACP + CO2  (cytosol)
   Genes: WP_028993852.1 or WP_028993864.1 or WP_028995621.1

50. Acetyl-CoA C-acyltransferase (decanoyl-CoA) (r), EC 2.3.1.9
   3-Oxododecanoyl-CoA + Coenzyme A -> Acetyl-CoA + Decanoyl-CoA (n-C10:0CoA)  (cytosol)
   Genes: WP_028995824.1 or WP_028996028.1 or WP_043421633.1

51. 3-hydroxyacyl-CoA dehydrogenase (3-oxododecanoyl-CoA), EC 1.1.1.35
   3-Oxododecanoyl-CoA + H+ + Nicotinamide adenine dinucleotide - reduced <-> (S)-3-Hydroxydodecanoyl-CoA + Nicotinamide adenine dinucleotide  (cytosol)
   Genes: WP_028995825.1 or WP_043421631.1

52. 3-hydroxyacyl-CoA dehydrogenase (3-oxododecanoyl-CoA), EC 1.1.1.35
   (S)-3-Hydroxydodecanoyl-CoA + Nicotinamide adenine dinucleotide -> 3-Oxododecanoyl-CoA + H+ + Nicotinamide adenine dinucleotide - reduced  (cytosol)
   Genes: WP_028994466.1 or WP_028994481.1 or WP_043421631.1

53. 3-hydroxyacyl-CoA dehydrogenase (3-oxooctadecanoyl-CoA), peroxisomal, EC 1.1.1.35
   3-Oxooctadecanoyl-CoA + H+ + Nicotinamide adenine dinucleotide - reduced <-> (S)-3-Hydroxyoctadecanoyl-CoA + Nicotinamide adenine dinucleotide  (cytosol)
   Genes: WP_043421631.1

54. 3-hydroxyacyl-CoA dehydrogenase (3-oxooctadecanoyl-CoA), EC 1.1.1.35
   (S)-3-Hydroxyoctadecanoyl-CoA + Nicotinamide adenine dinucleotide -> 3-Oxooctadecanoyl-CoA + H+ + Nicotinamide adenine dinucleotide - reduced  (cytosol)
   Genes: WP_028994481.1 or WP_043421631.1

Genes: WP_028994380.1, WP_028995824.1, WP_028996028.1, WP_043421633.1, WP_028993501.1, WP_028993672.1, WP_028993673.1, WP_028996233.1, WP_028994020.1, WP_028994125.1, WP_028995830.1, WP_028993852.1, WP_028993864.1, WP_028995621.1, WP_028995618.1, WP_028995469.1, WP_028995617.1, WP_028995619.1, WP_028995687.1, WP_028993736.1, WP_028994481.1, WP_028994883.1, WP_028994378.1, WP_043421631.1, WP_028994466.1, WP_028995825.1, WP_028994021.1, WP_028995620.1

Subsystem: Membrane Lipid Metabolism